Organism: Oleiphilus messinensis ME102, genome GCF_002162375.1 (Gammaproteobacteria); 8 of 9 orthologous groups of one pathway present.

- SecA, Preprotein translocase subunit SecA (COG0653): OLMES_RS19870 (WP_157678413.1, 666 aa), OLMES_RS23155 (WP_087463433.1, 913 aa)
- SecB, Preprotein translocase subunit SecB (COG1952): OLMES_RS07970 (WP_087460770.1, 155 aa)
- SecE, Preprotein translocase subunit SecE (COG0690): OLMES_RS03275 (WP_087459931.1, 124 aa)
- SecG, Protein translocase subunit SecG (COG1314): OLMES_RS07355 (WP_087460660.1, 144 aa)
- SecY, Preprotein translocase subunit SecY (COG0201): OLMES_RS03440 (WP_087459964.1, 442 aa)
- Srp, Signal recognition particle GTPase Srp/Ffh (COG0541): OLMES_RS05965 (WP_087460422.1, 459 aa)
- FtsY, Signal recognition particle GTPase FtsY (COG0552): OLMES_RS01660 (WP_198343180.1, 389 aa)
- YidC, Membrane protein insertase Oxa1/YidC/SpoIIIJ (COG0706): OLMES_RS27830 (WP_087464265.1, 562 aa)
Not found in this genome: Oxa1 (COG1422)

Pathway or system: Sec pathway.
